IgSF CAM signaling - Arachis duranensis
KEGG pathway adu04517
Organism: Arachis duranensis (Eukaryotes > Plants > Eudicots > Pea family)
Genes are placed on KEGG's reference pathway by orthology. The organism may not use every step.
Only part of this genome's gene assignments is listed here.

## Genes
  107482736: shaggy-related protein kinase kappa [K03083; EC 2.7.11.26]
  107479175: mitogen-activated protein kinase kinase 6 [K04368; EC 2.7.12.2]
  107464868: mitogen-activated protein kinase 15 [K04371; EC 2.7.11.24]
  107476907: mitogen-activated protein kinase 13 [K04371; EC 2.7.11.24]
  107459411: rac-like GTP-binding protein RHO1 [K04392]
  107462207: rac-like GTP-binding protein RAC2 [K04392]
  107468242: rac-like GTP-binding protein 7 isoform X1 [K04392]
  107473666: rac-like GTP-binding protein RHO1 [K04392]
  107476409: rac-like GTP-binding protein RHO1 [K04392]
  107476566: rac-like GTP-binding protein RAC1 [K04392]
  107480749: rac-like GTP-binding protein RAC13 [K04392]
  107487469: rac-like GTP-binding protein RHO1 [K04392]
  107490288: rac-like GTP-binding protein ARAC7 [K04392]
  107492619: rac-like GTP-binding protein ARAC8 [K04392]
  110273589: rac-like GTP-binding protein RAC1 [K04392]
  127739745: uncharacterized protein LOC127739745 [K04392]
  127743900: rac-like GTP-binding protein RHO1 [K04392]
  107473186: actin-related protein 2\/3 complex subunit 5A [K05754]
  107482279: actin-related protein 2\/3 complex subunit 4 [K05755]
  107461383: actin-related protein 2\/3 complex subunit 3 isoform X1 [K05756]
  107477583: actin-related protein 2\/3 complex subunit 1A [K05757]
  127741478: actin-related protein 2\/3 complex subunit 1A-like [K05757]
  107474219: actin-related protein 2\/3 complex subunit 2B isoform X1 [K05758]
  107476856: actin-related protein 2\/3 complex subunit 2A [K05758]
  127741457: actin-related protein 2\/3 complex subunit 2A-like [K05758]
  107460100: synovial sarcoma, X breakpoint 2 interacting protein [K06085]
  107466702: 3-phosphoinositide-dependent protein kinase 2 isoform X1 [K06276; EC 2.7.11.1]
  107461034: tubulin alpha-4 chain [K07374]
  107467153: tubulin alpha chain [K07374]
  107458571: tubulin beta-4 chain [K07375]
  107460148: tubulin beta chain [K07375]
  107479948: tubulin beta-1 chain [K07375]
  107459703: dynein light chain 1, cytoplasmic [K10418]
  107469842: uncharacterized protein LOC107469842 isoform X2 [K10418]
  107478677: uncharacterized protein LOC107478677 [K10418]
  107483582: uncharacterized protein LOC107483582 [K10418]
  107494770: actin-related protein 2 [K17260]
  107462814: actin-related protein 3 [K18584]
